Pathway: Methane metabolism - Xanthomonas citri subsp. citri 306
KEGG pathway xct00680
Organism: Xanthomonas citri subsp. citri 306 (Prokaryotes > Bacteria > other Gammaproteobacteria > Xanthomonas)
Derived from the reference map by orthology, which does not show that the pathway is active here.
Class: Metabolism > Energy metabolism

Serine biosynthesis, glycerate-3P => serine (module M00020, partly present):
Step 1: 3-Phospho-D-glycerate => 3-Phosphonooxypyruvate. 3-Phospho-D-glycerate + NAD+ <=> 3-Phosphonooxypyruvate + NADH + H+ (R01513, EC 1.1.1.95). Catalysed by D-3-phosphoglycerate dehydrogenase / 2-oxoglutarate reductase: J151_00135, J151_02000.
Step 2: 3-Phosphonooxypyruvate => O-Phospho-L-serine. O-Phospho-L-serine + 2-Oxoglutarate <=> 3-Phosphonooxypyruvate + L-Glutamate (R04173, EC 2.6.1.52). Catalysed by phosphoserine aminotransferase: J151_01801.
Step 3: O-Phospho-L-serine => L-Serine. Reaction R00582. No gene is listed for this step.

Further reactions:
- Glycine => L-Serine. 5,10-Methylenetetrahydrofolate + Glycine + H2O <=> Tetrahydrofolate + L-Serine (R00945, EC 2.1.2.1). Catalysed by glycine hydroxymethyltransferase: J151_00866.
- 2-Phospho-D-glycerate <=> Phosphoenolpyruvate. 2-Phospho-D-glycerate <=> Phosphoenolpyruvate + H2O (R00658, EC 4.2.1.11). Catalysed by enolase 1/2/3: J151_01873.
- Phosphoenolpyruvate => Oxaloacetate. Orthophosphate + Oxaloacetate <=> H2O + Phosphoenolpyruvate + CO2 (R00345, EC 4.1.1.31). Catalysed by phosphoenolpyruvate carboxylase: J151_00933.
- Oxaloacetate => (S)-Malate. (S)-Malate + NAD+ <=> Oxaloacetate + NADH + H+ (R00342, EC 1.1.1.37). Catalysed by malate dehydrogenase: J151_01133.
- Acetate <=> Acetyl-CoA. ATP + Acetate + CoA <=> AMP + Diphosphate + Acetyl-CoA (R00235, EC 6.2.1.1). Catalysed by acetyl-CoA synthetase: J151_04359.
- (2R)-3-Sulfolactate => 3-Sulfopyruvate. (2R)-3-Sulfolactate + NAD+ <=> 3-Sulfopyruvate + NADH + H+ (R07136, EC 1.1.1.37). Catalysed by malate dehydrogenase: J151_01133.
- Glycerone phosphate <=> D-Fructose 1,6-bisphosphate. D-Fructose 1,6-bisphosphate <=> Glycerone phosphate + D-Glyceraldehyde 3-phosphate (R01068, EC 4.1.2.13). Catalysed by fructose-bisphosphate aldolase, class I: J151_03528.
- D-Fructose 1,6-bisphosphate => D-Fructose 6-phosphate. D-Fructose 1,6-bisphosphate + H2O <=> D-Fructose 6-phosphate + Orthophosphate (R00762, EC 3.1.3.11). Catalysed by fructose-1,6-bisphosphatase I: J151_00238.
- D-Fructose 6-phosphate => D-Fructose 1,6-bisphosphate. ATP + D-Fructose 6-phosphate <=> ADP + D-Fructose 1,6-bisphosphate (R00756, EC 2.7.1.11). Catalysed by ATP-dependent phosphofructokinase / diphosphate-dependent phosphofructokinase: J151_03622.
- Methanol => Formaldehyde. Methanol + 2 Ferricytochrome cL <=> Formaldehyde + 2 Ferrocytochrome cL + 2 H+ (R01146, EC 1.1.2.10). Catalysed by lanthanide-dependent methanol dehydrogenase: J151_00769.
- L-Serine => 5,10-Methylenetetrahydromethanopterin. L-Serine + 5,6,7,8-Tetrahydromethanopterin <=> 5,10-Methylenetetrahydromethanopterin + Glycine + H2O (R09099, EC 2.1.2.1). Catalysed by glycine hydroxymethyltransferase: J151_00866.
- 2-Phospho-D-glycerate <=> 3-Phospho-D-glycerate (R01518, EC 5.4.2.11). Catalysed by 2,3-bisphosphoglycerate-dependent phosphoglycerate mutase: J151_03057.
- Pyruvate => Phosphoenolpyruvate. ATP + Pyruvate + H2O <=> AMP + Phosphoenolpyruvate + Orthophosphate (R00199, EC 2.7.9.2). Catalysed by pyruvate, water dikinase: J151_02200.
- Formaldehyde <=> S-(Hydroxymethyl)glutathione. Glutathione + Formaldehyde <=> S-(Hydroxymethyl)glutathione (R06982, EC 4.4.1.22). Catalysed by S-(hydroxymethyl)glutathione synthase: J151_00858.
- S-(Hydroxymethyl)glutathione => S-Formylglutathione. S-(Hydroxymethyl)glutathione + NAD+ <=> S-Formylglutathione + NADH + H+ (R06983, EC 1.1.1.284). Catalysed by S-(hydroxymethyl)glutathione dehydrogenase / alcohol dehydrogenase: J151_00773, J151_00857.
- S-Formylglutathione => Formate. S-Formylglutathione + H2O <=> Formate + Glutathione (R00527, EC 3.1.2.12). Catalysed by S-formylglutathione hydrolase: J151_00859.
